EMBL GEMs Neptunomonas phycophila CECT 8716: Aromatic Acid Breakdown
Organism: Neptunomonas phycophila CECT 8716
3 reactions and 2 genes.
The model file names no subsystems; reactions are grouped by the subsystem or pathway that their identifiers have in BiGG, VMH, KEGG or MetaCyc, so a group may be only a fragment of its pathway.

1. HPA permease
   H+ [periplasm] + 3 Hydroxyphenylacetic acid [periplasm] → H+ [cytosol] + 3 Hydroxyphenylacetic acid [cytosol]
   Genes: WP_075173318.1

2. HPA monooxygenase, EC 1.14.14.9
   H+ + NADH + O2 + 3 Hydroxyphenylacetic acid → H2O + NAD+ + 3-4-Dihydroxyphenylacetate  (cytosol)

3. Phenylacetic acid transport via outer membrane porin
   Phenylacetic acid [extracellular space] ⇌ Phenylacetic acid [periplasm]
   Genes: WP_075172258.1

Genes: WP_075173318.1, WP_075172258.1